Glycerol fermentation in Metarhizium robertsii ARSEF 23

Class: Polyol metabolism. Proteins placed by automatic annotation (unreviewed entries).

Sub-pathway: glycerone phosphate from glycerol (oxidative route)
Step 2 of 2: glycerone kinase (EC 2.7.1.29); triokinase (EC 2.7.1.28). Genes: MAA_05551 (E9EZV2), MAA_09182 (E9FA83)
  dihydroxyacetone + ATP = dihydroxyacetone phosphate + ADP + H(+) [RHEA:15773]
  D-glyceraldehyde + ATP = D-glyceraldehyde 3-phosphate + ADP + H(+) [RHEA:13941]
